Cell cycle organisation > DNA replication > preinitiation > MCM replicative DNA helicase complex > associated component ETG1
Chara braunii, MapMan bin assignment (PLAZA 5.0)

Identifier: 13.2.1.2.7
Parent bin: Cell cycle organisation > DNA replication > preinitiation > MCM replicative DNA helicase complex

Genes assigned to this bin (1):
- CBR_g29836
